# Fgf12
Organism: Mus musculus (translated from human by orthology)
Evidence: text mining, prediction, high-throughput screens or automatic expansion of pathway diagrams; not curated as such by hand
Identifier: P61329
Protein name: Fibroblast growth factor 12

Text-mined or predicted regulation:
Transcription factors without a cited paper, each regulates transcription of Fgf12: Ahr, Arnt, Hif1a, Ncoa3, Nme2, Pax8 [ReMap, DoRothEA confidence D]; Cebpa, Ctcf, Esr1, Gata2, Gata3, Mitf, Prdm14, Sox2, Spi1, Stat1, Tfap2c [PAZAR, DoRothEA confidence D]; Foxa1 [PAZAR, ReMap, DoRothEA confidence B]